LPS O-antigen biosynthesis in Pseudomonas fildesensis

Class: Bacterial outer membrane biogenesis. Proteins placed by automatic annotation (unreviewed entries).

Member: dTDP-4-dehydrorhamnose reductase (EC 1.1.1.133). Genes: ACR52_14575 (A0A0J8FX25), ACR52_13505 (A0A0J8IUU4)
  dTDP-beta-L-rhamnose + NADP(+) = dTDP-4-dehydro-beta-L-rhamnose + NADPH + H(+) [RHEA:21796]
